# Gdf11
Organism: Rattus norvegicus (translated from human by orthology)
Evidence: text mining, prediction, high-throughput screens or automatic expansion of pathway diagrams; not curated as such by hand
Identifier: Q9Z217
Protein name: Growth/differentiation factor 11

Text-mined or predicted regulation:
1. Foxg1 (Forkhead box protein G1) induces transcription of Gdf11 [ExTRI; PMID 19297409]
2. Transcription factors without a cited paper, each regulates transcription of Gdf11: Egr1, Prdm14 [PAZAR, DoRothEA confidence D]; Mynn [ReMap, DoRothEA confidence D]